Organism: Helicobacter cetorum MIT 00-7128. Proteins placed by automatic annotation (unreviewed entries).

Sub-pathway: FMN from riboflavin (ATP route)
Step 1 of 1: riboflavin kinase (EC 2.7.1.26); FAD synthase (EC 2.7.7.2). Genes: HCW_06825 (I0ENV4)
  riboflavin + ATP = FMN + ADP + H(+) [RHEA:14357]
  FMN + ATP + H(+) = FAD + diphosphate [RHEA:17237]

Pathway: FMN biosynthesis (cofactor biosynthesis) in Helicobacter cetorum MIT 00-7128.
